Organism: Arachis ipaensis
Source: PlantRegMap
Method: promoter motif matches that lie in conserved elements or pass the FunTFBS conservation filter

Targets with a functional binding site (FunTFBS) (53):
Araip.TF81A, Araip.W3VCN, Araip.P6WM6, Araip.4A57R, Araip.V2T7B, Araip.30SRM, Araip.86UQH, Araip.V50V7, Araip.BG3YV, Araip.XTW4A, Araip.7Y47H, Araip.QZ7KK, Araip.YCB0N, Araip.Q3Y6U, Araip.2S2Q5, Araip.79XBV, Araip.LB5HI, Araip.FP06E, Araip.C26DA, Araip.44VI4, Araip.D0AIB, Araip.7W4LM, Araip.JE2T8, Araip.EEN8Y, Araip.ISL4U,
Araip.EZA2N, Araip.GN34D, Araip.F1U8Y, Araip.ZWR83, Araip.DQ4L8, Araip.00FG1, Araip.JGW5G, Araip.Y2RY2, Araip.P0CYG, Araip.2IU79, Araip.J29L0, Araip.30M1U, Araip.TS5D8, Araip.G3EM2, Araip.6L19K, Araip.KJX0A, Araip.QZP1C, Araip.GYV1E, Araip.27WHF, Araip.NN6IB, Araip.S3IMP, Araip.27007, Araip.T1WVL, Araip.V3N9B, Araip.W7597,
Araip.YFS36, Araip.C5TMY, Araip.BC51L

Targets with a motif in a conserved element (412):
Araip.F26ID, Araip.7X8JK, Araip.I6CDI, Araip.33BUE, Araip.EQ5RE, Araip.3P9UQ, Araip.NEM0P, Araip.PEK5S, Araip.K2ALY, Araip.WAG44, Araip.P91WC, Araip.JFK7U, Araip.13JEH, Araip.27NWE, Araip.L12RT, Araip.FH0YG, Araip.DAG84, Araip.KP2J5, Araip.TJ6SI, Araip.B8YGG, Araip.P01UP, Araip.1AP9K, Araip.JB4PG, Araip.1WF4V, Araip.J1P18,
Araip.6K2AJ, Araip.L2XTS, Araip.NC8WJ, Araip.32AS0, Araip.PKN8E, Araip.RA8AX, Araip.NYJ4Q, Araip.0618W, Araip.7PM4L, Araip.R4L22, Araip.28KZQ, Araip.1CV02, Araip.FU2FP, Araip.SF21Z, Araip.A0QTQ, Araip.3B0US, Araip.0L8ZM, Araip.PNX61, Araip.LQ35J, Araip.C5ZFD, Araip.SH4GT, Araip.N4KLT, Araip.IVP6L, Araip.TD1JT, Araip.VZ44W,
Araip.AH0SZ, Araip.VSW8G, Araip.D83F2, Araip.021C3, Araip.7BC7I, Araip.72FUN, Araip.A7LEY, Araip.65N6T, Araip.882KX, Araip.KWC0F, Araip.RDZ0D, Araip.X1ZFF, Araip.H25EC, Araip.L1PEE, Araip.90VVS, Araip.BMG9B, Araip.TS0VC, Araip.6I6W5, Araip.RA93N, Araip.LVV0R, Araip.F53Y0, Araip.C5P37, Araip.Y9N48, Araip.4C13U, Araip.7MS83,
Araip.12A3Y, Araip.ND5LY, Araip.20HX5, Araip.WW4BP, Araip.9RU7M, Araip.DC3W4, Araip.UI7LD, Araip.FQ3NJ, Araip.82U6K, Araip.T47GF, Araip.645I6, Araip.WW4C8, Araip.CL35K, Araip.T6AS0, Araip.8TI0S, Araip.E96P9, Araip.48T01, Araip.8Z1PU, Araip.72A30, Araip.HR7AZ, Araip.BG7WZ, Araip.DGU7J, Araip.30RSE, Araip.8R33D, Araip.GPN3I,
Araip.FDB5S, Araip.5Q91Q, Araip.7L3BE, Araip.HS4W2, Araip.T8GFR, Araip.KPC5J, Araip.1U1PJ, Araip.TSB8A, Araip.86RFB, Araip.VLL09, Araip.DAE1A, Araip.E2TZ6, Araip.P4JQQ, Araip.4E7WJ, Araip.TT3Z4, Araip.N21VK, Araip.NH9ZF, Araip.L4VBH, Araip.95XKM, Araip.YIH0B, Araip.2Y8GA, Araip.4X7SK, Araip.0MB9K, Araip.WHL9Y, Araip.CN7AM,
Araip.02P6R, Araip.F6UPB, Araip.26HJE, Araip.TP3FN, Araip.436KL, Araip.A22ZE, Araip.SQ2UA, Araip.73M7U, Araip.AR3S4, Araip.W0KEM, Araip.Y03WR, Araip.DX8QW, Araip.PU5EV, Araip.VI2BV, Araip.U1GC4, Araip.4J38Y, Araip.CK179, Araip.W8403, Araip.03Q00, Araip.3AJ31, Araip.B3L5C, Araip.G5M3E, Araip.M09MV, Araip.CM0IR, Araip.V57W5,
Araip.ZMB5P, Araip.GN8EF, Araip.H60AZ, Araip.VHQ6E, Araip.DV7PW, Araip.9S80S, Araip.LW9GQ, Araip.8R9R2, Araip.34N7T, Araip.UPW6L, Araip.V1FLU, Araip.CCB6D, Araip.6HR2R, Araip.R1LY9, Araip.9AX2L, Araip.PK1J3, Araip.F5SY9, Araip.MLW7G, Araip.L9WSM, Araip.ILF9M, Araip.C34P5, Araip.3X3E2, Araip.JP868, Araip.N54GH, Araip.A0QGV,
Araip.20T4P, Araip.AH9LW, Araip.MC99C, Araip.Q1U6D, Araip.7B0U4, Araip.JL074, Araip.25YZE, Araip.H6QSZ, Araip.FVL5K, Araip.P9TH1, Araip.Y2M0K, Araip.7G62B, Araip.FB3KF, Araip.46P6M, Araip.2JL1R, Araip.51XF1, Araip.UX8V6, Araip.CAF5B, Araip.ZJ8ZP, Araip.G9J64, Araip.DTK89, Araip.HFG0I, Araip.F3IR2, Araip.UJR3L, Araip.ZT19F,
Araip.Y10NX, Araip.975R6, Araip.3NR44, Araip.TLQ46, Araip.UE2ZI, Araip.ZZ5S6, Araip.V8EYC, Araip.TCS5T, Araip.I3NGD, Araip.10YD3, Araip.C70HN, Araip.5H6AX, Araip.58UVE, Araip.C6CID, Araip.D19MI, Araip.054KN, Araip.LH5XD, Araip.ZVU0C, Araip.7M6VI, Araip.JYQ4Z, Araip.3D6BD, Araip.Q051I, Araip.B5DCI, Araip.9D1B8, Araip.3ZN37,
Araip.M02FS, Araip.HJ4HS, Araip.YN7KH, Araip.EWD02, Araip.WU7M8, Araip.NGD50, Araip.RC2Y0, Araip.F92RX, Araip.NH1BG, Araip.V40G1, Araip.W2PG4, Araip.R01M1, Araip.BR3NQ, Araip.QYN1Q, Araip.XA1DG, Araip.SZ7Q5, Araip.B6K9P, Araip.53007, Araip.G4XYW, Araip.NI2BS, Araip.26VZ5, Araip.3L5D5, Araip.TT17R, Araip.V1DM3, Araip.8E70L,
Araip.9PT7E, Araip.CG2LF, Araip.6VZ2D, Araip.C2ZRH, Araip.IID88, Araip.693AI, Araip.9L4U4, Araip.X5LQU, Araip.1DM57, Araip.Q821Q, Araip.VB5WD, Araip.927V1, Araip.BIW25, Araip.FK40K, Araip.18474, Araip.U6D2Q, Araip.ZEC5D, Araip.N7P6W, Araip.R6X3X, Araip.AC5UQ, Araip.UZ48U, Araip.JWF3E, Araip.XWH99, Araip.W5ZI5, Araip.UW3VD,
Araip.SCN43, Araip.QF04Q, Araip.IW8WM, Araip.PC9NR, Araip.X3S5Z, Araip.308FD, Araip.YG7XP, Araip.FY2EQ, Araip.6I0UC, Araip.S94FA, Araip.IF9KA, Araip.MB8CP, Araip.YP1ST, Araip.4V1C3, Araip.RA8ZY, Araip.JH3R0, Araip.JD5VD, Araip.H1S6Z, Araip.993UZ, Araip.Y6X2Y, Araip.HTM0X, Araip.D3JC1, Araip.7EC8V, Araip.65APQ, Araip.RQP9B,
Araip.Q806M, Araip.H7369, Araip.26FIE, Araip.DJU8S, Araip.0Y7SZ, Araip.KS91F, Araip.WIJ8E, Araip.VPX46, Araip.CSG3E, Araip.L0UD1, Araip.92KUS, Araip.Q6AU7, Araip.X6QYG, Araip.7N3UE, Araip.TCC2K, Araip.NQZ0L, Araip.1F20G, Araip.IU6TI, Araip.LC655, Araip.D6PZJ, Araip.DT0G1, Araip.K6RXL, Araip.RXY4E, Araip.JK9KE, Araip.Q0E3R,
Araip.NG9G9, Araip.WNC65, Araip.MFT4K, Araip.QE0LQ, Araip.ZN0SC, Araip.D25HB, Araip.PFR0R, Araip.QV428, Araip.41G2G, Araip.FJM9M, Araip.TN1HS, Araip.89BNN, Araip.H2KVB, Araip.384UZ, Araip.0E4NV, Araip.08H2V, Araip.57R3H, Araip.47BVW, Araip.M1KE3, Araip.HTB58, Araip.32VY0, Araip.L79BX, Araip.ZEW2Y, Araip.MF1JT, Araip.1UH8A,
Araip.9SE5V, Araip.PC89C, Araip.TQ3EY, Araip.4J4TM, Araip.227AG, Araip.CLA2V, Araip.2G0E8, Araip.KKF5B, Araip.33TM9, Araip.TWH1T, Araip.J1RDT, Araip.W43MJ, Araip.JM8U2, Araip.7U98Y, Araip.V8NJN, Araip.GXC7L, Araip.P5QDE, Araip.Y7I76, Araip.N272T, Araip.B7GXE, Araip.306R5, Araip.15F3V, Araip.Y64TL, Araip.NCE8R, Araip.RF1QP,
Araip.5VL7B, Araip.52I8D, Araip.Q98DA, Araip.Y9BH7, Araip.I3MB4, Araip.NL5F4, Araip.VV0DQ, Araip.V59P2, Araip.6R5A3, Araip.386YD, Araip.KU4XK, Araip.IZ27R, Araip.3H5FF, Araip.T0L2Z, Araip.20W9R, Araip.5H547, Araip.D8U36, Araip.43QU3, Araip.D0XH2, Araip.HXU0A, Araip.CER5U, Araip.Y3MEG, Araip.JV3XS, Araip.4TX6Y, Araip.YJN4T,
Araip.VD8T3, Araip.N8HHR, Araip.VT2PQ, Araip.2YU2H, Araip.QRT3N, Araip.3L57J, Araip.LNG41, Araip.BB0SK, Araip.81NU7, Araip.BX1EY, Araip.74S1F, Araip.95VTL

Regulon: Araip.95LB8 targets
